S-methyl-L-methionine cycle

Organism: Oryza nivara
Source: OnivaraCyc enzyme list, placed on PMN pathways by enzyme name (computationally predicted pathway/genome database)

Reactions in order:
1. S-adenosyl-L-methionine + L-methionine => S-adenosyl-L-homocysteine + S-methyl-L-methionine (EC 2.1.1.12; METHIONINE-S-METHYLTRANSFERASE-RXN)
   enzyme: methionine S-methyltransferase, encoded by ONIVA05G00330
   follows step 2
2. L-homocysteine + S-methyl-L-methionine => 2 L-methionine + H+ (EC 2.1.1.10; MMUM-RXN)
   enzyme: homocysteine S-methyltransferase, encoded by ONIVA06G00890, ONIVA12G17170, ONIVA01G36920

Genes (4): ONIVA05G00330, ONIVA06G00890, ONIVA12G17170, ONIVA01G36920

Identifier: PWY-5441
Synonyms: SMM cycle
Pathway class: L-methionine Salvage
Evidence in the reference record: experimental
References: PMID 12692340, 10747987

Summary (from the reference record of this pathway):
S-methylmethionine (SMM) is synthesized from methionine by methionine S-methyltransferase (MMT), a unique enzyme to plants. SMM has been hypothesized to be an essential methyl donor or transport form of sulfur. These remain to be tested. The SMM cycle has been hypothesized to rectify overshoots in the conversion of free methionine required for protein biosynthesis to adenosylmethionine in the SAM cycle (S-adenosyl-L-methionine cycle II) by providing a way to convert the methionine moiety locked up in adenosylmethionine back to free methionine. Alternatively, the SMM cycle has been hypothesized to regulate the cellular adenosylmethionine level hence the methylation ratio. Characterization of an Arabidopsis MMT knock-out mutant, which has a significant higher level of adenosylmethionine content and unaltered free methionine pool, indicates the SMM cycle contributes to regulation of cellular methylation ratio rather than preventing depletion of free methionine. SMM cycle operates through out the plant, and consumes one-half of the adenosylmethionine produced in the Arabidopsis leaves.
